# CD40
Organism: Homo sapiens
Modification: phosphorylation
Evidence: text mining, prediction, high-throughput screens or automatic expansion of pathway diagrams; not curated as such by hand; the effect may be indirect
Protein name: Tumor necrosis factor receptor superfamily member 5

Proteins and sites reported downstream:
- BCL2: Ser70 [REACH; PMID 26054744]; Ser87 [REACH; PMID 27354443]
- BTK: Tyr223 [REACH; PMID 21074890, 22449071]; Tyr551 [REACH; PMID 22449071]
- CREBBP: Ser1382 [REACH; PMID 17434128]; Ser1386 [REACH; PMID 17434128]
- EZR: Tyr354 [REACH; PMID 23338238]
- PLCG1: Tyr783 [REACH; PMID 27474370]
- PLCG2: Tyr1217 [REACH; PMID 21074890]